Pentose phosphate pathway in Bartonella bovis 91-4

Class: Carbohydrate degradation. Proteins placed by automatic annotation (unreviewed entries).

Sub-pathway: D-ribose 5-phosphate from D-ribulose 5-phosphate (non-oxidative stage)
Step 1 of 1: ribose-5-phosphate isomerase (EC 5.3.1.6). Genes: rpiA (BBbe_05600, N6UIG1)
  aldehydo-D-ribose 5-phosphate = D-ribulose 5-phosphate [RHEA:14657]
